Riboflavin biosynthesis in Pseudogymnoascus verrucosus

Class: Cofactor biosynthesis. Proteins placed by automatic annotation (unreviewed entries).

Sub-pathway: 2-hydroxy-3-oxobutyl phosphate from D-ribulose 5-phosphate
Step 1 of 1: 3,4-dihydroxy-2-butanone-4-phosphate synthase (EC 4.1.99.12). Genes: RIB3 (VE01_08261, A0A1B8GDL3)
  D-ribulose 5-phosphate = (2S)-2-hydroxy-3-oxobutyl phosphate + formate + H(+) [RHEA:18457]

Sub-pathway: riboflavin from 2-hydroxy-3-oxobutyl phosphate and 5-amino-6-(D-ribitylamino)uracil
Step 1 of 2: 6,7-dimethyl-8-ribityllumazine synthase (EC 2.5.1.78). Genes: VE01_00604 (A0A2P2SY24)
  (2S)-2-hydroxy-3-oxobutyl phosphate + 5-amino-6-(D-ribitylamino)uracil = 6,7-dimethyl-8-(1-D-ribityl)lumazine + phosphate + 2 H2O + H(+) [RHEA:26152]
